Pathway: Amino sugar and nucleotide sugar metabolism - Petromyzon marinus (sea lamprey)
KEGG pathway pmrn00520
Organism: Petromyzon marinus (sea lamprey) (Eukaryotes > Animals > other Vertebrates > Jawless fishes)
Projected from a reference pathway through KEGG orthologs, so not all of it need apply to this organism.
Class: Metabolism > Glycan biosynthesis and metabolism

## UDP-GlcNAc biosynthesis, eukaryotes, Fru-6P => UDP-GlcNAc (module M00892, complete in this genome)
Step 1: D-Fructose 6-phosphate => D-Glucosamine 6-phosphate. L-Glutamine + D-Fructose 6-phosphate <=> L-Glutamate + D-Glucosamine 6-phosphate (R00768, EC 2.6.1.16). Catalysed by glutamine---fructose-6-phosphate transaminase (isomerizing): 116940314, 116951077.
Step 2: D-Glucosamine 6-phosphate => N-Acetyl-D-glucosamine 6-phosphate. Acetyl-CoA + D-Glucosamine 6-phosphate <=> CoA + N-Acetyl-D-glucosamine 6-phosphate (R02058, EC 2.3.1.4). Catalysed by glucosamine-phosphate N-acetyltransferase: GNPNAT1 (116947697).
Step 3: N-Acetyl-D-glucosamine 6-phosphate <=> N-Acetyl-alpha-D-glucosamine 1-phosphate (R08193, EC 5.4.2.3). Catalysed by phosphoacetylglucosamine mutase: PGM3 (116955492).
Step 4: N-Acetyl-alpha-D-glucosamine 1-phosphate => UDP-N-acetyl-alpha-D-glucosamine. UTP + N-Acetyl-alpha-D-glucosamine 1-phosphate <=> Diphosphate + UDP-N-acetyl-alpha-D-glucosamine (R00416, EC 2.7.7.23). Catalysed by UDP-N-acetylglucosamine/UDP-N-acetylgalactosamine diphosphorylase: 116939003, 116955316.

## UDP-Glc biosynthesis, Glc => UDP-Glc (module M00549, complete in this genome)
Step 1: alpha-D-Glucose => alpha-D-Glucose 6-phosphate. ATP + alpha-D-Glucose <=> ADP + alpha-D-Glucose 6-phosphate (R01786, EC 2.7.1.1, 2.7.1.2). Catalysed by hexokinase: 116936811, 116940736, 116944686; glucokinase: GCK (116940633).
Step 2: alpha-D-Glucose 6-phosphate <=> D-Glucose 1-phosphate. D-Glucose 1-phosphate <=> alpha-D-Glucose 6-phosphate (R00959, EC 5.4.2.2). Catalysed by phosphoglucomutase: PGM1 (116951862); phosphoglucomutase / phosphopentomutase: PGM2 (116942977).
Step 3: D-Glucose 1-phosphate <=> UDP-glucose. UTP + D-Glucose 1-phosphate <=> Diphosphate + UDP-glucose (R00289, EC 2.7.7.9). Catalysed by UTP--glucose-1-phosphate uridylyltransferase: 116947883, UGP2 (116953835).

## GDP-Man biosynthesis, Man => GDP-Man (module M01015, complete in this genome)
Step 1: D-Mannose => D-Mannose 6-phosphate. ATP + D-Mannose <=> ADP + D-Mannose 6-phosphate (R01326, EC 2.7.1.1). Catalysed by hexokinase: 116936811, 116940736, 116944686.
Step 2: D-Mannose 6-phosphate <=> D-Mannose 1-phosphate (R01818, EC 5.4.2.8). Catalysed by phosphomannomutase: 116956609.
Step 3: D-Mannose 1-phosphate <=> GDP-mannose. GTP + D-Mannose 1-phosphate <=> Diphosphate + GDP-mannose (R00885, EC 2.7.7.13). Catalysed by mannose-1-phosphate guanylyltransferase: GMPPB (116942424), GMPPA (116947000).

## UDP-Xyl/L-Ara biosynthesis, UDP-Glc => UDP-Xyl => UDP-L-Ala (module M00997, partly present)
Step 1: UDP-glucose => UDP-glucuronate. UDP-glucose + H2O + 2 NAD+ <=> UDP-glucuronate + 2 NADH + 2 H+ (R00286, EC 1.1.1.22). Catalysed by UDPglucose 6-dehydrogenase: UGDH (116942870), 116955750.
Step 2: UDP-glucuronate => UDP-D-xylose. UDP-glucuronate <=> UDP-D-xylose + CO2 (R01384, EC 4.1.1.35). Catalysed by UDP-glucuronate decarboxylase: UXS1 (116958054).
Step 3: UDP-D-xylose <=> UDP-L-arabinose. Reaction R01473. No gene is listed for this step.

## Further reactions
* N-Acetyl-alpha-D-galactosamine 1-phosphate <=> UDP-N-acetyl-D-galactosamine. UTP + N-Acetyl-alpha-D-galactosamine 1-phosphate <=> Diphosphate + UDP-N-acetyl-D-galactosamine (R10183, EC 2.7.7.83). Catalysed by UDP-N-acetylglucosamine/UDP-N-acetylgalactosamine diphosphorylase: 116939003, 116955316.
* N-Acetyl-D-glucosamine => N-Acetyl-D-glucosamine 6-phosphate. ATP + N-Acetyl-D-glucosamine <=> ADP + N-Acetyl-D-glucosamine 6-phosphate (R01201, EC 2.7.1.59). Catalysed by N-acetylglucosamine kinase: NAGK (116940545).
* D-Fructose 6-phosphate <=> D-Mannose 6-phosphate. D-Mannose 6-phosphate <=> D-Fructose 6-phosphate (R00772, EC 5.3.1.8). Catalysed by mannose-6-phosphate isomerase: MPI (116953138).
* alpha-D-Galactose 1-phosphate <=> UDP-alpha-D-galactose. UDP-glucose + alpha-D-Galactose 1-phosphate <=> D-Glucose 1-phosphate + UDP-alpha-D-galactose (R00955, EC 2.7.7.12). Catalysed by UDPglucose--hexose-1-phosphate uridylyltransferase: GALT (116940386).
* UDP-glucose <=> UDP-alpha-D-galactose (R00291, EC 5.1.3.2). Catalysed by UDP-glucose 4-epimerase: GALE (116946606).
* D-Glucuronate => D-Glucuronate 1-phosphate. ATP + D-Glucuronate <=> ADP + D-Glucuronate 1-phosphate (R01476, EC 2.7.1.43). Catalysed by glucuronokinase: 116943161.
* D-Glucosamine 6-phosphate => D-Fructose 6-phosphate. D-Glucosamine 6-phosphate + H2O <=> D-Fructose 6-phosphate + Ammonia (R00765, EC 3.5.99.6). Catalysed by glucosamine-6-phosphate deaminase: 116958327.
* UDP-N-acetyl-alpha-D-glucosamine => Chitin. UDP-N-acetyl-alpha-D-glucosamine + Chitin <=> UDP + Chitin (R02335, EC 2.4.1.16). Catalysed by chitin synthase: 116956923, 116957733, 116957970, 116957977, 116957979.
* Chitin => N-Acetyl-D-glucosamine. Chitin + H2O <=> N-Acetyl-D-glucosamine + Chitin (R01206, EC 3.2.1.14). Catalysed by chitinase: 116957673, 116958608.
* N-Acetyl-D-glucosamine <=> N-Acetyl-D-mannosamine (R01207, EC 5.1.3.8). Catalysed by N-acylglucosamine 2-epimerase: RENBP (116951135).
* N-Acetyl-D-mannosamine => N-Acetyl-D-mannosamine 6-phosphate. ATP + N-Acetyl-D-mannosamine <=> ADP + N-Acetyl-D-mannosamine 6-phosphate (R02705, EC 2.7.1.60). Catalysed by bifunctional UDP-N-acetylglucosamine 2-epimerase / N-acetylmannosamine kinase: GNE (116938047).
* N-Acetyl-D-glucosamine 6-phosphate => D-Glucosamine 6-phosphate. N-Acetyl-D-glucosamine 6-phosphate + H2O <=> D-Glucosamine 6-phosphate + Acetate (R02059, EC 3.5.1.25). Catalysed by N-acetylglucosamine-6-phosphate deacetylase: AMDHD2 (116951433).
* D-Glucosamine => D-Glucosamine 6-phosphate. ATP + D-Glucosamine <=> ADP + D-Glucosamine 6-phosphate (R01961, EC 2.7.1.1). Catalysed by hexokinase: 116936811, 116940736, 116944686.
* Chitin => Chitobiose. Chitin + H2O <=> Chitobiose + Chitin (R02334, EC 3.2.1.14). Catalysed by chitinase: 116957673, 116958608.
* Chitobiose => N-Acetyl-D-glucosamine. Chitobiose + H2O <=> 2 N-Acetyl-D-glucosamine (R00022, EC 3.2.1.52). Catalysed by hexosaminidase: 116939875.
* alpha-D-Glucose 6-phosphate <=> beta-D-Fructose 6-phosphate (R02740, EC 5.3.1.9). Catalysed by glucose-6-phosphate isomerase: 116945967, 116957842.
* alpha-D-Glucose 6-phosphate <=> D-Fructose 6-phosphate (R13199, EC 5.3.1.9). Catalysed by glucose-6-phosphate isomerase: 116945967, 116957842.
* D-Fructose => D-Fructose 6-phosphate. ATP + D-Fructose <=> ADP + D-Fructose 6-phosphate (R00760, EC 2.7.1.1). Catalysed by hexokinase: 116936811, 116940736, 116944686.
* N-Acetyl-D-galactosamine => N-Acetyl-alpha-D-galactosamine 1-phosphate. N-Acetyl-D-galactosamine + ATP <=> N-Acetyl-alpha-D-galactosamine 1-phosphate + ADP (R08967, EC 2.7.1.157). Catalysed by N-acetylgalactosamine kinase: GALK2 (116940561).

## Modules complete in this genome
* UDP-Glc biosynthesis, Glc => UDP-Glc (M00549)
* UDP-GlcNAc biosynthesis, eukaryotes, Fru-6P => UDP-GlcNAc (M00892)
* UDP-GlcNAc biosynthesis, GlcNAc => UDP-GlcNAc (M01003)
* GDP-Man biosynthesis, Man => GDP-Man (M01015)
* GDP-Man biosynthesis, Fru-6P => GDP-Man (M01000)
